superpathway of L-threonine biosynthesis

Organism: Thellungiella parvula
Source: TparvulaCyc enzyme list, placed on PMN pathways by enzyme name (computationally predicted pathway/genome database)

Steps:
[L-aspartate biosynthesis]
1. oxaloacetate + L-glutamate <=> L-aspartate + 2-oxoglutarate (EC 2.6.1.1; ASPAMINOTRANS-RXN)
   enzyme: aspartate transaminase, encoded by TP6G24830, TP4G01300, TP4G13460, TP6G32080, TP2G01640, TP2G01800, TP2G01810, TP7G29790, TP6G13910
[L-homoserine biosynthesis]
2. L-aspartate + ATP => L-aspartyl-4-phosphate + ADP (EC 2.7.2.4; ASPARTATEKIN-RXN)
   enzyme: aspartate kinase, encoded by TP6G29940, TP6G30710, TP7G18310, TP1G27040, TP3G00100
3. L-aspartyl-4-phosphate + NADPH + H+ <=> L-aspartate 4-semialdehyde + phosphate + NADP+ (EC 1.2.1.11; ASPARTATE-SEMIALDEHYDE-DEHYDROGENASE-RXN)
   enzyme: aspartate-semialdehyde dehydrogenase, encoded by TP1G13250
4. L-aspartate 4-semialdehyde + NAD(P)H + H+ => L-homoserine + NAD(P)+ (EC 1.1.1.3; HOMOSERDEHYDROG-RXN)
   enzyme: homoserine dehydrogenase, encoded by TP6G23480, TP7G18310, TP1G27040
[L-threonine biosynthesis]
5. L-homoserine + ATP => H+ + O-phospho-L-homoserine + ADP (EC 2.7.1.39; HOMOSERKIN-RXN)
   enzyme: homoserine kinase, encoded by TP3G30610
6. O-phospho-L-homoserine + H2O => phosphate + L-threonine (EC 4.2.3.1; THRESYN-RXN)
   enzyme: threonine synthase, encoded by TP3G32740, TP5G27850, TP7G27650

Genes (20): TP6G24830, TP4G01300, TP4G13460, TP6G32080, TP2G01640, TP2G01800, TP2G01810, TP7G29790, TP6G13910, TP6G29940, TP6G30710, TP7G18310, TP1G27040, TP3G00100, TP1G13250, TP6G23480, TP3G30610, TP3G32740, TP5G27850, TP7G27650

Identifier: THRESYN-PWY
Pathway class: L-threonine Biosynthesis
Sub-pathways: L-aspartate biosynthesis; L-threonine biosynthesis; L-homoserine biosynthesis
Evidence in the reference record: computational

Summary (from the reference record of this pathway):
In AraCyc: The gene(s) encoding for the enzymes involved in threonine biosynthesis in Arabidopsis thaliana and other plants have been cloned followed by subsequent enzyme purification and identification of their functions [PMID 009501134] [PMID 9636674] [PMID 10429206]. The computational assignments of enzymes and genes to the pathway remain to be validated. In the meantime, more information on curated enzymes from other species can be obtained by clicking on the unification link for this pathway in MetaCyc (see below).
